# Cellular respiration > tricarboxylic acid cycle > 2-oxoglutarate dehydrogenase complex > component E1

Organism: Glycine max
Source: MapMan bin assignment (MapMan store resource 533)

Genes assigned to this bin (3):
- LOC100786978 (2-oxoglutarate dehydrogenase, mitochondrial)
- LOC100816277 (2-oxoglutarate dehydrogenase, mitochondrial)
- LOC100781680 (2-oxoglutarate dehydrogenase, mitochondrial)

Identifier: 2.3.4.1
Parent bin: Cellular respiration > tricarboxylic acid cycle > 2-oxoglutarate dehydrogenase complex
